Organism: Capronia epimyces CBS 606.96. Proteins placed by automatic annotation (unreviewed entries).

Member: glutathione gamma-glutamate hydrolase (EC 3.4.19.13); gamma-glutamyltransferase (EC 2.3.2.2). Genes: A1O3_08451 (W9XPR5)
  glutathione + H2O = L-cysteinylglycine + L-glutamate [RHEA:28807]
  an S-substituted glutathione + H2O = an S-substituted L-cysteinylglycine + L-glutamate [RHEA:59468]
  an N-terminal (5-L-glutamyl)-[peptide] + an alpha-amino acid = 5-L-glutamyl amino acid + an N-terminal L-alpha-aminoacyl-[peptide] [RHEA:23904]

Pathway: glutathione metabolism (sulfur metabolism) in Capronia epimyces CBS 606.96.
